L-methionine biosynthesis via salvage pathway in Roseicella aquatilis

Class: Amino-acid biosynthesis. Proteins placed by automatic annotation (unreviewed entries).

Sub-pathway: S-methyl-5-thio-alpha-D-ribose 1-phosphate from S-methyl-5'-thioadenosine (phosphorylase route)
Step 1 of 1: S-methyl-5'-thioadenosine phosphorylase (EC 2.4.2.28). Genes: mtnP (EXY23_10650, A0A4V2WLL7)
  S-methyl-5'-thioadenosine + phosphate = 5-(methylsulfanyl)-alpha-D-ribose 1-phosphate + adenine [RHEA:11852]

Sub-pathway: L-methionine from S-methyl-5-thio-alpha-D-ribose 1-phosphate
Step 1 of 6: S-methyl-5-thioribose-1-phosphate isomerase (EC 5.3.1.23). Genes: mtnA (EXY23_16565, A0A4R4DE06)
  5-(methylsulfanyl)-alpha-D-ribose 1-phosphate = 5-(methylsulfanyl)-D-ribulose 1-phosphate [RHEA:19989]
  5-deoxy-alpha-D-ribose 1-phosphate = 5-deoxy-D-ribulose 1-phosphate [RHEA:61296]
Step 2 of 6: methylthioribulose 1-phosphate dehydratase (EC 4.2.1.109). Genes: mtnB (EXY23_03260, A0A4R4DUY5)
  5-(methylsulfanyl)-D-ribulose 1-phosphate = 5-methylsulfanyl-2,3-dioxopentyl phosphate + H2O [RHEA:15549]
Step 3 of 6: acireductone synthase (EC 3.1.3.77). Genes: mtnC (EXY23_03270, A0A4R4DTE8)
  5-methylsulfanyl-2,3-dioxopentyl phosphate + H2O = 1,2-dihydroxy-5-(methylsulfanyl)pent-1-en-3-one + phosphate [RHEA:21700]
Step 5 of 6: acireductone dioxygenase (Ni(2+)-requiring) (EC 1.13.11.53); acireductone dioxygenase (Fe(2+)-requiring) (EC 1.13.11.54). Genes: mtnD (EXY23_03265, A0A4R4DYA5)
  1,2-dihydroxy-5-(methylsulfanyl)pent-1-en-3-one + O2 = 3-(methylsulfanyl)propanoate + CO + formate + 2 H(+) [RHEA:14161]
  1,2-dihydroxy-5-(methylsulfanyl)pent-1-en-3-one + O2 = 4-methylsulfanyl-2-oxobutanoate + formate + 2 H(+) [RHEA:24504]
